MapMan bin: Protein biosynthesis > aminoacyl-tRNA synthetase activities
Species: Cenchrus purpureus
Database: MapMan bin assignment (PLAZA 5.0)
Identifier: 17.2
Parent bin: Protein biosynthesis
Child terms with annotated genes: Protein biosynthesis > aminoacyl-tRNA synthetase activities > alanine-tRNA ligase (2); Protein biosynthesis > aminoacyl-tRNA synthetase activities > histidine-tRNA ligase (3); Protein biosynthesis > aminoacyl-tRNA synthetase activities > isoleucine-tRNA ligase (4); Protein biosynthesis > aminoacyl-tRNA synthetase activities > leucine-tRNA ligase (8); Protein biosynthesis > aminoacyl-tRNA synthetase activities > lysine-tRNA ligase (2); Protein biosynthesis > aminoacyl-tRNA synthetase activities > methionine-tRNA ligase (10); Protein biosynthesis > aminoacyl-tRNA synthetase activities > phenylalanine-tRNA ligase (3); Protein biosynthesis > aminoacyl-tRNA synthetase activities > phenylalanine-tRNA ligase heterodimer (5); Protein biosynthesis > aminoacyl-tRNA synthetase activities > proline-tRNA ligase (7); Protein biosynthesis > aminoacyl-tRNA synthetase activities > serine-tRNA ligase (8); Protein biosynthesis > aminoacyl-tRNA synthetase activities > threonine-tRNA ligase (5); Protein biosynthesis > aminoacyl-tRNA synthetase activities > arginine-tRNA ligase (7); Protein biosynthesis > aminoacyl-tRNA synthetase activities > tryptophan-tRNA ligase (8); Protein biosynthesis > aminoacyl-tRNA synthetase activities > tyrosine-tRNA ligase (13); Protein biosynthesis > aminoacyl-tRNA synthetase activities > valine-tRNA ligase (7); Protein biosynthesis > aminoacyl-tRNA synthetase activities > asparagine-tRNA ligase (9); Protein biosynthesis > aminoacyl-tRNA synthetase activities > aspartate-tRNA ligase (16); Protein biosynthesis > aminoacyl-tRNA synthetase activities > cysteine-tRNA ligase (5); Protein biosynthesis > aminoacyl-tRNA synthetase activities > glutamine-tRNA ligase (5); Protein biosynthesis > aminoacyl-tRNA synthetase activities > glutamate-tRNA ligase (10); Protein biosynthesis > aminoacyl-tRNA synthetase activities > glutamyl-tRNA-dependent amidotransferase complex (5); Protein biosynthesis > aminoacyl-tRNA synthetase activities > glycine-tRNA ligase (8)

Protein biosynthesis > aminoacyl-tRNA synthetase activities > alanine-tRNA ligase (2):
GWHGAORA016653, GWHGAORA056573

Protein biosynthesis > aminoacyl-tRNA synthetase activities > histidine-tRNA ligase (3):
GWHGAORA008704, GWHGAORA038886, GWHGAORA047566

Protein biosynthesis > aminoacyl-tRNA synthetase activities > isoleucine-tRNA ligase (4):
GWHGAORA057154 GWHGAORA060986 GWHGAORA029329 GWHGAORA025471

Protein biosynthesis > aminoacyl-tRNA synthetase activities > leucine-tRNA ligase (8):
GWHGAORA004529, GWHGAORA014182, GWHGAORA019490, GWHGAORA033337, GWHGAORA035008, GWHGAORA039340, GWHGAORA041617, GWHGAORA051105

Protein biosynthesis > aminoacyl-tRNA synthetase activities > lysine-tRNA ligase (2):
GWHGAORA018897 GWHGAORA051717

Protein biosynthesis > aminoacyl-tRNA synthetase activities > methionine-tRNA ligase (10):
- GWHGAORA025136
- GWHGAORA055063
- GWHGAORA052531
- GWHGAORA045280
- GWHGAORA055015
- GWHGAORA060605
- GWHGAORA026684
- GWHGAORA031149
- GWHGAORA026733
- GWHGAORA017912

Protein biosynthesis > aminoacyl-tRNA synthetase activities > phenylalanine-tRNA ligase (3):
- GWHGAORA035178
- GWHGAORA013581
- GWHGAORA064202

Protein biosynthesis > aminoacyl-tRNA synthetase activities > phenylalanine-tRNA ligase heterodimer (5):
GWHGAORA004536, GWHGAORA025334, GWHGAORA039387, GWHGAORA039349, GWHGAORA060834

Protein biosynthesis > aminoacyl-tRNA synthetase activities > proline-tRNA ligase (7):
GWHGAORA002460 GWHGAORA010160 GWHGAORA012514 GWHGAORA036203 GWHGAORA036206 GWHGAORA037379 GWHGAORA046765

Protein biosynthesis > aminoacyl-tRNA synthetase activities > serine-tRNA ligase (8):
- GWHGAORA001309
- GWHGAORA024378
- GWHGAORA026602
- GWHGAORA026603
- GWHGAORA026612
- GWHGAORA026613
- GWHGAORA043386
- GWHGAORA054941

Protein biosynthesis > aminoacyl-tRNA synthetase activities > threonine-tRNA ligase (5):
GWHGAORA049389, GWHGAORA006436, GWHGAORA033884, GWHGAORA006449, GWHGAORA041079

Protein biosynthesis > aminoacyl-tRNA synthetase activities > arginine-tRNA ligase (7):
GWHGAORA041295, GWHGAORA033716, GWHGAORA033682, GWHGAORA033627, GWHGAORA039302, GWHGAORA004348, GWHGAORA041253

Protein biosynthesis > aminoacyl-tRNA synthetase activities > tryptophan-tRNA ligase (8):
GWHGAORA004793, GWHGAORA031631, GWHGAORA005327, GWHGAORA044769, GWHGAORA035159, GWHGAORA040071, GWHGAORA013613, GWHGAORA004702

Protein biosynthesis > aminoacyl-tRNA synthetase activities > tyrosine-tRNA ligase (13):
- GWHGAORA031461
- GWHGAORA018276
- GWHGAORA025463
- GWHGAORA025042
- GWHGAORA060502
- GWHGAORA031186
- GWHGAORA013166
- GWHGAORA052279
- GWHGAORA013183
- GWHGAORA025072
- GWHGAORA035800
- GWHGAORA051306
- GWHGAORA043261

Protein biosynthesis > aminoacyl-tRNA synthetase activities > valine-tRNA ligase (7):
- GWHGAORA007320
- GWHGAORA007451
- GWHGAORA007459
- GWHGAORA010153
- GWHGAORA018552
- GWHGAORA052061
- GWHGAORA052064

Protein biosynthesis > aminoacyl-tRNA synthetase activities > asparagine-tRNA ligase (9):
GWHGAORA002513, GWHGAORA004558, GWHGAORA007112, GWHGAORA022630, GWHGAORA037428, GWHGAORA039411, GWHGAORA048675, GWHGAORA048749, GWHGAORA062008

Protein biosynthesis > aminoacyl-tRNA synthetase activities > aspartate-tRNA ligase (16):
GWHGAORA041563 GWHGAORA058295 GWHGAORA047603 GWHGAORA041564 GWHGAORA033543 GWHGAORA040717 GWHGAORA030332 GWHGAORA015270 GWHGAORA034253 GWHGAORA018752 GWHGAORA040714 GWHGAORA051890 GWHGAORA034279 GWHGAORA033558 GWHGAORA007495 GWHGAORA030333

Protein biosynthesis > aminoacyl-tRNA synthetase activities > cysteine-tRNA ligase (5):
- GWHGAORA048559
- GWHGAORA007278
- GWHGAORA048515
- GWHGAORA038184
- GWHGAORA042274

Protein biosynthesis > aminoacyl-tRNA synthetase activities > glutamine-tRNA ligase (5):
GWHGAORA004215, GWHGAORA004246, GWHGAORA033911, GWHGAORA039161, GWHGAORA041047

Protein biosynthesis > aminoacyl-tRNA synthetase activities > glutamate-tRNA ligase (10):
GWHGAORA015027, GWHGAORA015043, GWHGAORA023191, GWHGAORA032850, GWHGAORA033040, GWHGAORA041929, GWHGAORA042167, GWHGAORA058077, GWHGAORA058084, GWHGAORA061524

Protein biosynthesis > aminoacyl-tRNA synthetase activities > glutamyl-tRNA-dependent amidotransferase complex (5):
- GWHGAORA001701
- GWHGAORA019017
- GWHGAORA021102
- GWHGAORA051592
- GWHGAORA063339

Protein biosynthesis > aminoacyl-tRNA synthetase activities > glycine-tRNA ligase (8):
- GWHGAORA037136
- GWHGAORA061506
- GWHGAORA053161
- GWHGAORA045058
- GWHGAORA023206
- GWHGAORA012159
- GWHGAORA053986
- GWHGAORA017727
